One subsystem of Photobacterium_phosphoreum_S49_bc44_testmultiplegenomes (TheMEMOLab/SalmonMicrobialGenomeAtlas_SMGA), a genome-scale metabolic model of Photobacterium phosphoreum: 5 reactions and 10 genes.

1. N-acetylglutamate synthase, EC 2.3.1.1
   Acetyl-CoA + L-glutamate -> N-acetyl-L-glutamate(2-) + CoA + H+  (cytosol)
   Genes: (Photobacterium_phosphoreum_S49_bc44__testmultiplegenomes.RAST.CDS.217 or Photobacterium_phosphoreum_S49_bc44__testmultiplegenomes.RAST.CDS.431 or Photobacterium_phosphoreum_S49_bc44__testmultiplegenomes.RAST.CDS.2547 or Photobacterium_phosphoreum_S49_bc44__testmultiplegenomes.RAST.CDS.2152) or (Photobacterium_phosphoreum_S49_bc44__testmultiplegenomes.RAST.CDS.215 or Photobacterium_phosphoreum_S49_bc44__testmultiplegenomes.RAST.CDS.3767)

2. Acetylornithine deacetylase, reversible
   N(2)-acetyl-L-ornithine + H2O <-> Acetate + Ornithine  (cytosol)
   Genes: Photobacterium_phosphoreum_S49_bc44__testmultiplegenomes.RAST.CDS.2942

3. ornithine carbamoyltransferase, EC 2.1.3.3
   Carbamoyl phosphate + Ornithine <-> L-citrulline + H+ + phosphate  (cytosol)
   Genes: Photobacterium_phosphoreum_S49_bc44__testmultiplegenomes.RAST.CDS.1500

4. N-acetyl-g-glutamyl-phosphate reductase, EC 1.2.1.38
   2-acetamido-5-oxopentanoate + NADP+ + phosphate <-> N-acetyl-L-gamma-glutamyl phosphate(3-) + H+ + NADPH  (cytosol)
   Genes: Photobacterium_phosphoreum_S49_bc44__testmultiplegenomes.RAST.CDS.2149 or Photobacterium_phosphoreum_S49_bc44__testmultiplegenomes.RAST.CDS.2148

5. L-Glutamate 5-Semialdehyde Dehydratase (Spontaneous)
   L-Glutamate 5-semialdehyde -> 1-Pyrroline-5-carboxylate + H2O + H+  (cytosol)

Subsystem: Urea cycle